L-glutamate biosynthesis via GLT pathway in Anopheles minimus

Class: Amino-acid biosynthesis. Proteins placed by automatic annotation (unreviewed entries).

Sub-pathway: L-glutamate from 2-oxoglutarate and L-glutamine (NAD(+) route)
Step 1 of 1: glutamate synthase (NADH) (EC 1.4.1.14). Genes: AMIN008004 (A0A182WCC4)
  2 L-glutamate + NAD(+) = L-glutamine + 2-oxoglutarate + NADH + H(+) [RHEA:13753]
